Aromatic Compounds Degradation, B Ketoadipate pathway in Magnetospirillum marisnigri SP 1
Subsystem of EMBL GEMs Magnetospirillum marisnigri SP 1, a genome-scale metabolic model of Magnetospirillum marisnigri SP 1. It holds 9 reactions and 2 genes.
The model file names no subsystems; reactions are grouped by the subsystem or pathway that their identifiers have in BiGG, VMH, KEGG or MetaCyc, so a group may be only a fragment of its pathway.

1. Feruloyl coenzyme A synthetase  AMP forming (FERULCOAS), EC 6.2.1.34
   ATP + CoA + Ferulate → AMP + Diphosphate + Feruloyl-CoA  (cytosol)
   Genes: WP_068490641.1

2. Enoyl coa hydratasealdolase (FCOAHA), EC 4.1.2.41
   H2O + Feruloyl-CoA → Acetyl-CoA + Vanillin  (cytosol)

3. VanillinNAD oxidoreductase (VNDH), EC 1.2.1.67
   H2O + NAD+ + Vanillin → 2 H+ + NADH + Vanillate  (cytosol)

4. Vanillateoxygen oxidoreductase  demethylating (VNTDM), EC 1.14.13.82
   H+ + NADH + O2 + Vanillate → Formaldehyde + H2O + NAD+ + 3,4-Dihydroxybenzoate  (cytosol)

5. Protocatechuate 3 4 dioxygenase (PCADYOX), EC 1.13.11.3
   O2 + 3,4-Dihydroxybenzoate → 2 H+ + Cis,cis-Butadiene-1,2,4-tricarboxylate  (cytosol)

6. MUCCY kt (MUCCY_kt), EC 5.5.1.2
   H+ + Cis,cis-Butadiene-1,2,4-tricarboxylate → 4-Carboxymuconolactone  (cytosol)

7. 4CMLCL kt (4CMLCL_kt), EC 4.1.1.44
   H+ + 4-Carboxymuconolactone → CO2 + 5-Oxo-4,5-dihydrofuran-2-acetate  (cytosol)

8. 3-oxoadipate enol-lactone hydrolase (OXOAEL), EC 3.1.1.24
   H2O + 5-Oxo-4,5-dihydrofuran-2-acetate → H+ + 3-Oxoadipate  (cytosol)
   Genes: WP_068490193.1

9. 3-oxoadipate CoA-transferase (3OADPCOAT), EC 2.8.3.6
   Succinyl-CoA + 3-Oxoadipate → 3-Oxoadipyl-CoA + Succinate  (cytosol)